EMBL GEMs Agreia bicolorata VKM Ac 1804: Glycine and Serine Metabolism
Organism: Agreia bicolorata VKM Ac 1804
10 reactions and 13 genes.
The model file names no subsystems; reactions are grouped by the subsystem or pathway that their identifiers have in BiGG, VMH, KEGG or MetaCyc, so a group may be only a fragment of its pathway.

1. D-serine dehydrogenase
   NADP+ + D-Serine <-> 2-Aminomalonate semialdehyde + H+ + NADPH  (cytosol)
   Genes: WP_044438758.1

2. L-serine dehydrogenase, EC 1.1.1.276
   NADP+ + L-Serine <-> 2-Aminomalonate semialdehyde + H+ + NADPH  (cytosol)
   Genes: WP_044438758.1

3. Glycerate kinase, EC 2.7.1.31
   ATP + (R)-Glycerate -> D-Glycerate 2-phosphate + ADP + H+  (cytosol)
   Genes: WP_044441926.1 or WP_044442577.1

4. Phosphoglycerate dehydrogenase, EC 1.1.1.95
   3-Phospho-D-glycerate + NAD+ -> 3-Phosphohydroxypyruvate + H+ + NADH  (cytosol)
   Genes: WP_044440184.1 or WP_044442256.1 or WP_084605827.1

5. Phosphoserine transaminase, EC 2.6.1.52
   3-Phosphohydroxypyruvate + L-Glutamate -> 2-Oxoglutarate + O-Phospho-L-serine  (cytosol)
   Genes: WP_044443811.1

6. Phosphoserine phosphatase (L-serine), EC 3.1.3.3
   H2O + O-Phospho-L-serine -> Phosphate + L-Serine  (cytosol)
   Genes: WP_044442493.1 or WP_078713339.1

7. Glycine hydroxymethyltransferase, reversible, EC 2.1.2.1
   L-Serine + 5,6,7,8-Tetrahydrofolate <-> Glycine + H2O + 5,10-Methylenetetrahydrofolate  (cytosol)
   Genes: WP_044440108.1

8. L-serine deaminase, EC 4.3.1.19
   L-Serine -> Ammonium + Pyruvate  (cytosol)
   Genes: WP_044438984.1 or WP_044439139.1

9. D-serine deaminase, EC 4.3.1.18
   D-Serine -> Ammonium + Pyruvate  (cytosol)
   Genes: WP_044439139.1

10. L-threonine dehydrogenase, EC 1.1.1.103
   NAD+ + L-Threonine -> L-2-Amino-3-oxobutanoate + H+ + NADH  (cytosol)
   Genes: WP_044442070.1

Genes: WP_044438758.1, WP_044440108.1, WP_044441926.1, WP_044442577.1, WP_044440184.1, WP_044442256.1, WP_084605827.1, WP_044443811.1, WP_044442493.1, WP_078713339.1, WP_044439139.1, WP_044438984.1, WP_044442070.1